Aromatic Compounds Degradation, B Ketoadipate pathway in Xanthomonas campestris pv campestris str ATCC 33913
Subsystem of EMBL GEMs Xanthomonas campestris pv campestris str ATCC 33913, a genome-scale metabolic model of Xanthomonas campestris pv campestris str ATCC 33913. It holds 9 reactions and 9 genes.
The model file names no subsystems; reactions are grouped by the subsystem or pathway that their identifiers have in BiGG, VMH, KEGG or MetaCyc, so a group may be only a fragment of its pathway.

- 4-Hydroxybenzoate + H+ + NADPH + O2 -> H2O + NADP+ + 3,4-Dihydroxybenzoate in the cytosol. 4 hydroxybenzoate NADPHoxygen oxidoreductase  3 hydroxylating (EC 1.14.13.33), encoded by NP_635751.1.
- O2 + 3,4-Dihydroxybenzoate -> 2 H+ + Cis,cis-Butadiene-1,2,4-tricarboxylate in the cytosol. Protocatechuate 3 4 dioxygenase (EC 1.13.11.3), encoded by NP_635762.1 and NP_635763.1.
- H+ + Cis,cis-Butadiene-1,2,4-tricarboxylate -> 4-Carboxymuconolactone in the cytosol. MUCCY kt (EC 5.5.1.2), encoded by NP_635764.1.
- H+ + 4-Carboxymuconolactone -> CO2 + 5-Oxo-4,5-dihydrofuran-2-acetate in the cytosol. 4CMLCL kt (EC 4.1.1.44), encoded by NP_635766.1.
- H2O + 5-Oxo-4,5-dihydrofuran-2-acetate -> H+ + 3-Oxoadipate in the cytosol. 3-oxoadipate enol-lactone hydrolase (EC 3.1.1.24), encoded by NP_635765.1.
- Succinyl-CoA + 3-Oxoadipate -> 3-Oxoadipyl-CoA + Succinate in the cytosol. 3-oxoadipate CoA-transferase (EC 2.8.3.6), no gene assigned.
- ATP + CoA + Ferulate -> AMP + Diphosphate + Feruloyl-CoA in the cytosol. Feruloyl coenzyme A synthetase  AMP forming (EC 6.2.1.34), no gene assigned.
- H2O + Feruloyl-CoA -> Acetyl-CoA + Vanillin in the cytosol. Enoyl coa hydratasealdolase (EC 4.1.2.41), encoded by NP_636201.1.
- H+ + NADH + O2 + Vanillate -> Formaldehyde + H2O + NAD+ + 3,4-Dihydroxybenzoate in the cytosol. Vanillateoxygen oxidoreductase  demethylating (EC 1.14.13.82), encoded by NP_635691.1 and NP_635758.1.

Genes: NP_635766.1, NP_635751.1, NP_636201.1, NP_635764.1, NP_635765.1, NP_635762.1, NP_635763.1, NP_635691.1, NP_635758.1